UDP-N-acetyl-alpha-D-glucosamine biosynthesis in Iodidimonas gelatinilytica

Class: Nucleotide-sugar biosynthesis. Proteins placed by automatic annotation (unreviewed entries).

Sub-pathway: UDP-N-acetyl-alpha-D-glucosamine from N-acetyl-alpha-D-glucosamine 1-phosphate
Step 1 of 1: UDP-N-acetylglucosamine diphosphorylase (EC 2.7.7.23); glucosamine-1-phosphate N-acetyltransferase (EC 2.3.1.157). Genes: glmU (JCM17845_28410, A0A5A7N278)
  N-acetyl-alpha-D-glucosamine 1-phosphate + UTP + H(+) = UDP-N-acetyl-alpha-D-glucosamine + diphosphate [RHEA:13509]
  alpha-D-glucosamine 1-phosphate + acetyl-CoA = N-acetyl-alpha-D-glucosamine 1-phosphate + CoA + H(+) [RHEA:13725]
